Pathway: Fructose and mannose metabolism - Pseudomonas kribbensis
KEGG pathway pke00051
Organism: Pseudomonas kribbensis (Prokaryotes > Bacteria > other Gammaproteobacteria > Pseudomonas)
The steps and any description are KEGG's general ones. This genome's genes are matched to them by orthology.
Only part of this genome's gene assignments is listed here.
Class: Metabolism > Carbohydrate metabolism

[GDP-Man biosynthesis, Fru-6P => GDP-Man (module M01000, complete in this genome)]
Step 1: D-Fructose 6-phosphate <=> D-Mannose 6-phosphate. D-Mannose 6-phosphate <=> D-Fructose 6-phosphate (R00772, EC 5.3.1.8). Catalysed by mannose-1-phosphate guanylyltransferase / mannose-6-phosphate isomerase: DLD99_05105, DLD99_28850.
Step 2: D-Mannose 6-phosphate <=> D-Mannose 1-phosphate (R01818, EC 5.4.2.8). Catalysed by phosphomannomutase / phosphoglucomutase: DLD99_28135.
Step 3: D-Mannose 1-phosphate => GDP-mannose. GTP + D-Mannose 1-phosphate <=> Diphosphate + GDP-mannose (R00885, EC 2.7.7.13). Catalysed by mannose-1-phosphate guanylyltransferase / mannose-6-phosphate isomerase: DLD99_05105, DLD99_28850.

[GDP-D-Rha biosynthesis, GDP-Man => GDP-D-Rha (module M01018, complete in this genome)]
Step 1: GDP-mannose => GDP-4-dehydro-6-deoxy-D-mannose. GDP-mannose <=> GDP-4-dehydro-6-deoxy-D-mannose + H2O (R00888, EC 4.2.1.47). Catalysed by GDPmannose 4,6-dehydratase: gmd (DLD99_28845).
Step 2: GDP-4-dehydro-6-deoxy-D-mannose <=> GDP-6-deoxy-D-mannose. GDP-6-deoxy-D-mannose + NAD+ <=> GDP-4-dehydro-6-deoxy-D-mannose + NADH + H+ (R03397, EC 1.1.1.281). Catalysed by GDP-4-dehydro-6-deoxy-D-mannose reductase: DLD99_28840. Alternatively: GDP-6-deoxy-D-mannose + NADP+ <=> GDP-4-dehydro-6-deoxy-D-mannose + NADPH + H+ (R03399, EC 1.1.1.281). Catalysed by GDP-4-dehydro-6-deoxy-D-mannose reductase: DLD99_28840.

[Further reactions]
  D-Fructose => D-Fructose 6-phosphate. ATP + D-Fructose <=> ADP + D-Fructose 6-phosphate (R00760, EC 2.7.1.4). Catalysed by fructokinase: DLD99_13825.
  D-Fructose 1,6-bisphosphate => D-Fructose 6-phosphate. D-Fructose 1,6-bisphosphate + H2O <=> D-Fructose 6-phosphate + Orthophosphate (R00762, EC 3.1.3.11). Catalysed by fructose-1,6-bisphosphatase I: DLD99_02060.
  D-Fructose 1,6-bisphosphate <=> D-Glyceraldehyde 3-phosphate. D-Fructose 1,6-bisphosphate <=> Glycerone phosphate + D-Glyceraldehyde 3-phosphate (R01068, EC 4.1.2.13). Catalysed by fructose-bisphosphate aldolase, class II: fba (DLD99_26810).
  D-Glyceraldehyde 3-phosphate <=> Glycerone phosphate (R01015, EC 5.3.1.1). Catalysed by triosephosphate isomerase (TIM): DLD99_04235.
  D-Fructose 1-phosphate <=> Glycerone phosphate + D-Glyceraldehyde (R02568, EC 4.1.2.13). Catalysed by fructose-bisphosphate aldolase, class II: fba.
  D-Fructose 1-phosphate => D-Fructose 1,6-bisphosphate. ATP + D-Fructose 1-phosphate <=> ADP + D-Fructose 1,6-bisphosphate (R13203, EC 2.7.1.56). Catalysed by 1-phosphofructokinase: pfkB (DLD99_04350).
  D-Fructose => D-Fructose 1-phosphate. Protein N(pi)-phospho-L-histidine + D-Fructose <=> Protein histidine + D-Fructose 1-phosphate (R03232, EC 2.7.1.202). Catalysed by fructose PTS system EIIBC or EIIC component: DLD99_04355.
  GDP-mannose => GDP-D-mannuronate. GDP-mannose + H2O + 2 NAD+ <=> GDP-D-mannuronate + 2 NADH + 2 H+ (R00880, EC 1.1.1.132). Catalysed by GDP-mannose 6-dehydrogenase: DLD99_05160.
  GDP-D-mannuronate => (beta-D-Mannuronate)n. GDP-D-mannuronate + (beta-D-Mannuronate)n <=> (beta-D-Mannuronate)n + GDP (R08692, EC 2.4.1.33). Catalysed by mannuronan synthase: DLD99_05155; mannuronan synthase: DLD99_05150.
  (beta-D-Mannuronate)n <=> (Alginate)n (R08693, EC 5.1.3.37). Catalysed by mannuronan 5-epimerase: DLD99_05135.
  (Alginate)n <=> Oligouronide with 4-deoxy-alpha-L-erythro-hex-4-enopyranuronosyl group (R03706, EC 4.2.2.3). Catalysed by poly(beta-D-mannuronate) lyase: DLD99_05125.
  2,4-Diketo-3-deoxy-L-fuconate => (S)-Lactate. 2,4-Diketo-3-deoxy-L-fuconate + H2O <=> (S)-Lactate + Pyruvate (R10691, EC 3.7.1.26). Catalysed by 2,4-didehydro-3-deoxy-L-rhamnonate hydrolase: DLD99_14470.
  L-Fuculose 1-phosphate => (S)-Lactaldehyde + Glycerone phosphate. L-Fuculose 1-phosphate <=> Glycerone phosphate + (S)-Lactaldehyde (R02262, EC 4.1.2.17). Catalysed by L-fuculose-phosphate aldolase: DLD99_07280.
  L-Fucose => L-Fucono-1,5-lactone. L-Fucose + NAD+ <=> L-Fucono-1,5-lactone + NADH + H+ (R08926, EC 1.1.1.122). Catalysed by D-threo-aldose 1-dehydrogenase: DLD99_17600.
  Mannitol <=> D-Fructose. Mannitol + NAD+ <=> D-Fructose + NADH + H+ (R00868, EC 1.1.1.67). Catalysed by mannitol 2-dehydrogenase: DLD99_13835.
  D-Mannitol 1-phosphate <=> Mannitol. D-Mannitol 1-phosphate + H2O <=> Mannitol + Orthophosphate (R02167, EC 3.1.3.22). Catalysed by mannitol-1-/sugar-/sorbitol-6-phosphatase: DLD99_17620.

[Modules complete in this genome]
  GDP-Man biosynthesis, Fru-6P => GDP-Man (M01000)
  GDP-D-Rha biosynthesis, GDP-Man => GDP-D-Rha (M01018)
